HSFA7/ HSFA6B-regulatory network-induced by drought and ABA.

Organism: Glycine soja
Source: Plant Reactome R-GSO-9623703

Inferred computationally, by protein orthology, from the curated rice pathway; names of forms and residue numbers follow that pathway's proteins.

Part of: Response to Drought
Contains the pathways:
- Abscisic acid (ABA) mediated signaling

Genes (sub-pathways included) (26): LOC114367658, LOC114371561, LOC114375270, LOC114376322, LOC114382295, LOC114382360, LOC114384702, LOC114384764, LOC114384815, LOC114386934, LOC114387748, LOC114388901, LOC114392722, LOC114393599, LOC114393790, LOC114396600, LOC114398573, LOC114403492, LOC114404099, LOC114408843, LOC114412377, LOC114414834, LOC114419383, LOC114419656, LOC114421424, LOC114422646